MapMan bin: Coenzyme metabolism > NAD/NADP biosynthesis > Preiss-Handler salvage pathway > nicotinate phosphoribosyltransferase
Species: Arabidopsis thaliana
Database: MapMan bin assignment (Mercator4 X4, Ensembl Plants 39)
Identifier: 7.9.2.2
Parent bin: Coenzyme metabolism > NAD/NADP biosynthesis > Preiss-Handler salvage pathway

Genes assigned to this bin (1):
- NAPRT2 (nicotinate phosphoribosyltransferase 2)
